S-methyl-5'-thioadenosine degradation I

Organism: Sorghum bicolor
Source: SorghumBicolorCyc table of 20230103 (computationally predicted pathway/genome database)

Identifier: PWY-6754
Pathway class: S-methyl-5'-thioadenosine Degradation
Part of: L-methionine salvage cycle I (bacteria and plants); L-methionine salvage cycle II (plants)
Linked pathways: S-methyl-5'-thioadenosine -> spermine biosynthesis -> spermidine biosynthesis I
Evidence in the reference record: experimental
References: PMID 15557090

Summary (from the reference record of this pathway):
General Background S-methyl-5'-thioadenosine (MTA) is a side product in the biosynthesis of several important compounds. An important case is polyamine synthesis, where L-methionine is consumed through the utilization of S-adenosyl-L-methionine (SAM) in a reaction that releases MTA (see the pathway superpathway of polyamine biosynthesis II). MTA is a strong inhibitor of polyamine biosynthesis and transmethylation reactions, and its concentration needs to be tightly regulated. Another example is found in the pathogen Pseudomonas aeruginosa, where MTA is a by product in the synthesis of the autoinducer compounds PAI-1 and PAI-2 (see autoinducer AI-1 biosynthesis). To ensure that the pathways that produce MTA as a byproduct are not blocked, the organism must remove this compound. The most common way of achieving it is through the methionine salvage pathway, in which MTA is recycled through a series of reactions back to AMP and L-methionine. While the methionine salvage pathway is widely conserved, its initial steps, converting MTA to S-methyl-5-thio-α-D-ribose 1-phosphate, differ among microorganisms and plants (such as the bacteria Klebsiella pneumoniae [PMID 8694776] and Bacillus subtilis [PMID 12022921]), protozoans (such as Giardia intestinalis and Plasmodium falciparum [PMID 2854458]) and mammalian cells. The different routes employed by these organisms are described in the different pathways under S-methyl-5'-thioadenosine Degradation. About This Pathway This pathway is found mostly in bacteria and plants. In it MTA is degraded to S-methyl-5-thio-α-D-ribose 1-phosphate (MTRP) in two steps; MTA is initially cleaved to adenine and S-methyl-5-thio-D-ribose (MTR) by 5'-methylthioadenosine nucleosidase, followed by phosphorylation of MTR to MTRP by 5'-methylthioribose kinase.

Reactions in order:
1. S-methyl-5'-thioadenosine + H2O => 5-(methylsulfanyl)-D-ribose + adenine (EC 3.2.2.9, 3.2.2.16; METHYLTHIOADENOSINE-NUCLEOSIDASE-RXN)
   enzyme: 5'-methylthioadenosine nucleosidase, encoded by Sobic.010G008400, Sobic.003G007800, Sobic.003G007900, Sobic.007G193200
2. ATP + 5-(methylsulfanyl)-D-ribose => H+ + ADP + S-methyl-5-thio-α-D-ribose 1-phosphate (EC 2.7.1.100; 5-METHYLTHIORIBOSE-KINASE-RXN)
   enzyme: MTR kinase, encoded by Sobic.006G259700, Sobic.006G259600

Genes (6): Sobic.010G008400, Sobic.003G007800, Sobic.003G007900, Sobic.007G193200, Sobic.006G259700, Sobic.006G259600
